Lipoprotein biosynthesis (N-acyl transfer) in Xenorhabdus miraniensis

Class: Protein modification. Proteins placed by automatic annotation (unreviewed entries).

Member: apolipoprotein N-acyltransferase (EC 2.3.1.269). Genes: lnt (Xmir_02597, A0A2D0JNY3)
  N-terminal S-1,2-diacyl-sn-glyceryl-L-cysteinyl-[lipoprotein] + a glycerophospholipid = N-acyl-S-1,2-diacyl-sn-glyceryl-L-cysteinyl-[lipoprotein] + a 2-acyl-sn-glycero-3-phospholipid + H(+) [RHEA:48228]
